Signaling by Type 1 Insulin-like Growth Factor 1 Receptor (IGF1R)

Organism: Drosophila melanogaster
Source: Reactome R-DME-2404192; GO: insulin-like growth factor receptor signaling pathway (GO:0048009)

Inferred computationally, by protein orthology, from the curated human pathway; names of forms and residue numbers follow that pathway's proteins.

Evidence (PubMed): 21042815, 20975071, 17598937, 20098959, 18927274, 22044904, 22649417

Parent pathway: Signaling by Receptor Tyrosine Kinases
Child pathways:
- IGF1R signaling cascade

Participating genes (sub-pathways included) (16): Akt, CG13398, CG9701, Pdk1, Pi3K21B, Pi3K92E, Pvr, Shc, Sos, bnl, btl, chico, dos, drk, htl, trbl